Protein biosynthesis > ribosome biogenesis > large ribosomal subunit (LSU) > LSU proteome > component RPL7
Lonicera japonica, MapMan bin assignment (PLAZA 5.0)

Identifier: 17.1.2.1.5
Parent bin: Protein biosynthesis > ribosome biogenesis > large ribosomal subunit (LSU) > LSU proteome

Genes assigned to this bin (4):
Lj5A79T33, Lj5C24T19, Lj9A541T94, Lju41C6T10
